One subsystem of EMBL GEMs Chitinophaga costaii A37T2, a genome-scale metabolic model of Chitinophaga costaii A37T2: 6 reactions and 4 genes.
The model file names no subsystems; reactions are grouped by the subsystem or pathway that their identifiers have in BiGG, VMH, KEGG or MetaCyc, so a group may be only a fragment of its pathway.

1. 4 Hydroxyphenylpyruvateoxygen oxidoreductase, EC 1.13.11.27
   3-(4-Hydroxyphenyl)pyruvate + O2 → CO2 + Homogentisate  (cytosol)
   Genes: WP_089710680.1

2. Homogentisateoxygen 1 2 oxidoreductase  decyclizing, EC 1.13.11.5
   O2 + Homogentisate → H+ + 4 Maleylacetoacetate  (cytosol)
   Genes: WP_089710676.1

3. Maleylacetoacetate isomerase, EC 5.2.1.2
   4 Maleylacetoacetate → 4 Fumarylacetoacetate  (cytosol)

4. Fumarylacetoacetase, EC 3.7.1.2
   H2O + 4 Fumarylacetoacetate → Acetoacetate + Fumarate + H+  (cytosol)
   Genes: WP_089709592.1

5. 2-hydroxyhepta-2,4-diene-1,7-dioate isomerase
   2-Hydroxyhepta-2-4-dienedioate ⇌ 2-Oxohept-3-ene-1,7-dioate  (cytosol)
   Genes: WP_089708247.1

6. 2-oxo-hept-3-ene-1,7-dioate hydratase, EC 4.2.1.-
   H2O + 2-Oxohept-3-ene-1,7-dioate → 2,4-Dihydroxyhept-2-enedioate  (cytosol)

Subsystem: Tyrosine metabolism